A KEGG organism pathway
Organism: Burkholderia mayonis (Prokaryotes > Bacteria > Betaproteobacteria > Burkholderia)
Projected from a reference pathway through KEGG orthologs, so not all of it need apply to this organism.

[Reactions]
Geranylgeranyl diphosphate => Prephytoene diphosphate. 2 Geranylgeranyl diphosphate <=> Diphosphate + Prephytoene diphosphate (R02065, EC 2.5.1.32). Catalysed by 15-cis-phytoene synthase: WS70_07265.
Prephytoene diphosphate => 15-cis-Phytoene. Prephytoene diphosphate <=> Diphosphate + 15-cis-Phytoene (R04218, EC 2.5.1.32). Catalysed by 15-cis-phytoene synthase: WS70_07265.
Prephytoene diphosphate => 15-cis-Phytoene. Prephytoene diphosphate <=> all-trans-Phytoene + Diphosphate (R07270, EC 2.5.1.32). Catalysed by 15-cis-phytoene synthase: WS70_07265.

Name of this pathway: Carotenoid biosynthesis - Burkholderia mayonis
KEGG pathway buu00906
Class: Metabolism > Metabolism of terpenoids and polyketides
